One subsystem of AGORA2 Selenomonas noxia F0398, a genome-scale metabolic model of Selenomonas noxia F0398, version 2.01: 9 reactions and 10 genes.

reaction | equation | compartment | EC | gene rule | PMID
Formate Dehydrogenase | Formate + NAD+ -> CO2 + NADH | cytosol | 1.2.1.2 | HMPREF9432_RS08810 or HMPREF9432_RS08795 or HMPREF9432_RS08800 or HMPREF9432_RS08815 | -
Glyoxylate Oxidase | glyoxylate + H2O + NAD+ -> 2 H+ + NADH + oxalate(2-) | cytosol | - | HMPREF9432_RS06805 | -
Phosphoglycolate Phosphatase | 2-phosphonatoglycolate(3-) + H2O -> glycolate + phosphate | cytosol | 3.1.3.18 | HMPREF9432_RS04020 | -
(R,R)-tartrate carboxy-lyase (D-glycerate-forming), irreversible | H+ + L-tartrate -> CO2 + D-glycerate | cytosol | - | HMPREF9432_RS03655 and HMPREF9432_RS03655 | -
tartronate semialdehyde reductase, NADP | 2-Hydroxy-3-oxopropanoate + H+ + NADPH <-> D-glycerate + NADP+ | cytosol | 1.1.1.60 | HMPREF9432_RS05385 | -
L(+)-tartrate dehydratase | L-tartrate -> H2O + Oxaloacetate | cytosol | 4.2.1.32 | HMPREF9432_RS00065 or HMPREF9432_RS00070 | -
tartrate dehydrogenase | NAD+ + L-tartrate <-> H+ + NADH + Oxaloglycolate | cytosol | 1.1.1.93 | HMPREF9432_RS03655 and HMPREF9432_RS03655 | -
meso-Tartaric acid:NAD+ oxidoreductase | NAD+ + meso-Tartrate <-> H+ + NADH + Oxaloglycolate | cytosol | 1.1.1.93 | HMPREF9432_RS03655 and HMPREF9432_RS03655 | -
tartronate semialdehyde reductase irreversible | 2-Hydroxy-3-oxopropanoate + H+ + NADH -> D-glycerate + NAD+ | cytosol | - | HMPREF9432_RS05385 | -

Genes: HMPREF9432_RS08810, HMPREF9432_RS08795, HMPREF9432_RS08800, HMPREF9432_RS08815, HMPREF9432_RS06805, HMPREF9432_RS04020, HMPREF9432_RS03655, HMPREF9432_RS00065, HMPREF9432_RS00070, HMPREF9432_RS05385

Subsystem: Glyoxylate and dicarboxylate metabolism